Pathway: Streptomycin biosynthesis - Aeromonas schubertii
KEGG pathway asr00521
Organism: Aeromonas schubertii (Prokaryotes > Bacteria > other Gammaproteobacteria > Aeromonas)
Projected from a reference pathway through KEGG orthologs, so not all of it need apply to this organism.
Only part of this genome's gene assignments is listed here.
Class: Metabolism > Biosynthesis of other secondary metabolites

Streptomycin is an aminocyclitol-aminoglycoside antibiotic produced by Streptomyces griseus. Streptomycin consists of aminocyclitol (streptidine), 6-deoxyhexose (streptose), and N-methyl-L-glucosamine moieties, which are formed by independent biosynthetic pathways. All of the moieties are derived from D-glucose. The streptidine moiety is synthesized via myo-inositol, which is then oxidized at C-1 and transaminated to give scyllo-inosamine. After phosphorylation, the compound is transamidinated by arginine. The same procedure is repeated at the C-3 position. The streptose moiety is made from D-glucose via a dTDP-glucose pathway. The exact biosynthetic route for the N-methyl-L-glucosamine moiety is unknown, though the biosynthetic gene cluster have been proposed.

dTDP-L-Rha biosynthesis, Glc-1P => dTDP-L-Rha (module M00793, complete in this genome)
Step 1: D-Glucose 1-phosphate => dTDP-glucose. dTTP + D-Glucose 1-phosphate <=> Diphosphate + dTDP-glucose (R02328, EC 2.7.7.24). Catalysed by glucose-1-phosphate thymidylyltransferase: rmlA (WL1483_2270).
Step 2: dTDP-glucose => dTDP-4-oxo-6-deoxy-D-glucose. dTDP-glucose <=> dTDP-4-oxo-6-deoxy-D-glucose + H2O (R06513, EC 4.2.1.46). Catalysed by dTDP-glucose 4,6-dehydratase: rfbB (WL1483_3491).
Step 3: dTDP-4-oxo-6-deoxy-D-glucose <=> dTDP-4-dehydro-beta-L-rhamnose (R06514, EC 5.1.3.13). Catalysed by dTDP-4-dehydrorhamnose 3,5-epimerase: rfbC (WL1483_2493).
Step 4: dTDP-4-dehydro-beta-L-rhamnose => dTDP-L-rhamnose. dTDP-L-rhamnose + NADP+ <=> dTDP-4-dehydro-beta-L-rhamnose + NADPH + H+ (R02777, EC 1.1.1.133). Catalysed by dTDP-4-dehydrorhamnose reductase: rfbD (WL1483_3701).

Further reactions
  D-Glucose 1-phosphate <=> D-Glucose 6-phosphate (R08639, EC 5.4.2.2). Catalysed by phosphoglucomutase: pgm (WL1483_1049).
  1D-myo-Inositol 3-phosphate => myo-Inositol. 1D-myo-Inositol 3-phosphate + H2O <=> myo-Inositol + Orthophosphate (R01187, EC 3.1.3.25). Catalysed by myo-inositol-1(or 4)-monophosphatase: suhB (WL1483_1714).
  D-Glucose => D-Glucose 6-phosphate. ATP + D-Glucose <=> ADP + D-Glucose 6-phosphate (R00299, EC 2.7.1.2). Catalysed by glucokinase: glk (WL1483_2442).

Modules complete in this genome
  dTDP-L-Rha biosynthesis, Glc-1P => dTDP-L-Rha (M00793)
